Rathayibacter_sp__Leaf296_SEED_model (roschlec/phdproject): Fatty Acid Degradation
Organism: Rathayibacter sp. Leaf296
6 reactions and 12 genes.
The model file names no subsystems; reactions are grouped by the subsystem or pathway that their identifiers have in BiGG, VMH, KEGG or MetaCyc, so a group may be only a fragment of its pathway.

1. (S)-3-Hydroxybutanoyl-CoA:NAD+ oxidoreductase (rxn01451_c0), EC 1.1.1.211, 1.1.1.35
   NAD + (S)-3-Hydroxybutyryl-CoA <=> NADH + H+ + Acetoacetyl-CoA  (cytosol_0)
   Genes: (unknown gene and (fig|1736327.6.peg.1660 or fig|1736327.6.peg.3175)) or (fig|1736327.6.peg.1660 or fig|1736327.6.peg.3175)

2. Acetyl-CoA:acetyl-CoA C-acetyltransferase (rxn00178_c0), EC 2.3.1.9
   2 Acetyl-CoA <=> CoA + Acetoacetyl-CoA  (cytosol_0)
   Genes: (fig|1736327.6.peg.938 or fig|1736327.6.peg.2566 or fig|1736327.6.peg.1661) or (fig|1736327.6.peg.2566 or fig|1736327.6.peg.938)

3. Glutaryl-CoA:(acceptor) 2,3-oxidoreductase (decarboxylating) (rxn01802_c0), EC 1.3.99.7
   FAD + H+ + Glutaryl-CoA <=> CO2 + Crotonyl-CoA + FADH2  (cytosol_0)
   Genes: fig|1736327.6.peg.1032

4. (S)-3-Hydroxybutanoyl-CoA hydro-lyase (rxn02167_c0), EC 4.2.1.-, 4.2.1.17, 4.2.1.55
   (S)-3-Hydroxybutyryl-CoA <=> H2O + Crotonyl-CoA  (cytosol_0)
   Genes: fig|1736327.6.peg.3077 or fig|1736327.6.peg.2002 or fig|1736327.6.peg.1660 or fig|1736327.6.peg.609

5. primary_alcohol:NAD+ oxidoreductase (rxn05871_c0), EC 1.1.1.1, 1.1.1.71
   NAD + 1-Alcohol <=> NADH + H+ + RCHO  (cytosol_0)
   Genes: fig|1736327.6.peg.2890 or fig|1736327.6.peg.406 or fig|1736327.6.peg.815

6. (S)-3-Hydroxybutanoyl-CoA 3-epimerase (rxn02345_c0), EC 5.1.2.3
   (S)-3-Hydroxybutyryl-CoA <=> (R)-3-Hydroxybutanoyl-CoA  (cytosol_0)
   Genes: fig|1736327.6.peg.1660 or fig|1736327.6.peg.1660

Genes: fig|1736327.6.peg.1660, fig|1736327.6.peg.3175, fig|1736327.6.peg.938, fig|1736327.6.peg.2566, fig|1736327.6.peg.1661, fig|1736327.6.peg.1032, fig|1736327.6.peg.2890, fig|1736327.6.peg.406, fig|1736327.6.peg.815, fig|1736327.6.peg.3077, fig|1736327.6.peg.2002, fig|1736327.6.peg.609